Aminoacyl-tRNA synthetases in Aquiluna borgnonia 15G-AUS-rot

Genome GCF_013283855.1 (Actinomycetota); 21 of 26 orthologous groups present.

- AlaS, Alanyl-tRNA synthetase (COG0013; EC 6.1.1.7): HRU87_RS03525 (WP_173493560.1, 877 aa)
- AsnS, Aspartyl/asparaginyl-tRNA synthetase (COG0017; EC 6.1.1.22): HRU87_RS06370 (WP_173494075.1, 436 aa)
- ArgS, Arginyl-tRNA synthetase (COG0018; EC 6.1.1.19): HRU87_RS04875 (WP_173493810.1, 551 aa)
- CysS, Cysteinyl-tRNA synthetase (COG0215; EC 6.1.1.16): HRU87_RS01595 (WP_173493222.1, 467 aa)
- GatA, Asp-tRNAAsn/Glu-tRNAGln amidotransferase A subunit or related amidase (COG0154; EC 6.3.5.7): HRU87_RS02560 (WP_173493397.1, 500 aa)
- GatB, Asp-tRNAAsn/Glu-tRNAGln amidotransferase B subunit (COG0064): HRU87_RS02565 (WP_173493398.1, 499 aa)
- GatC, Asp-tRNAAsn/Glu-tRNAGln amidotransferase C subunit (COG0721): HRU87_RS02555 (WP_173493396.1, 98 aa)
- GRS1, Glycyl-tRNA synthetase (COG0423; EC 6.1.1.14): HRU87_RS03080 (WP_173493485.1, 458 aa)
- HisS, Histidyl-tRNA synthetase (COG0124; EC 6.1.1.21): HRU87_RS01875 (WP_173493271.1, 399 aa)
- IleS, Isoleucyl-tRNA synthetase (COG0060; EC 6.1.1.5): HRU87_RS02865 (WP_173493448.1, 1060 aa)
- LeuS, Leucyl-tRNA synthetase (COG0495; EC 6.1.1.4): HRU87_RS02990 (WP_173493469.1, 822 aa)
- LysU, Lysyl-tRNA synthetase (class II) (COG1190; EC 6.1.1.6): HRU87_RS06455 (WP_246247239.1, 494 aa)
- MetG, Methionyl-tRNA synthetase (COG0143; EC 6.1.1.10): HRU87_RS01800 (WP_173493259.1, 522 aa)
- PheS, Phenylalanyl-tRNA synthetase alpha subunit (COG0016; EC 6.1.1.20): HRU87_RS04445 (WP_173493727.1, 359 aa)
- PheT, Phenylalanyl-tRNA synthetase beta subunit (COG0072; EC 6.1.1.20): HRU87_RS04440 (WP_173493726.1, 823 aa)
- ProS, Prolyl-tRNA synthetase (COG0442; EC 6.1.1.15): HRU87_RS04695 (WP_173493776.1, 590 aa)
- SerS, Seryl-tRNA synthetase (COG0172; EC 6.1.1.11): HRU87_RS06715 (WP_173494134.1, 421 aa)
- TrpS, Tryptophanyl-tRNA synthetase (COG0180; EC 6.1.1.2): HRU87_RS01165 (WP_246247298.1, 334 aa)
- TyrS, Tyrosyl-tRNA synthetase (COG0162; EC 6.1.1.1): HRU87_RS04410 (WP_173493720.1, 433 aa)
- ThrS, Threonyl-tRNA synthetase (COG0441; EC 6.1.1.3): HRU87_RS03435 (WP_173493544.1, 661 aa)
- ValS, Valyl-tRNA synthetase (COG0525; EC 6.1.1.9): HRU87_RS02860 (WP_246247335.1, 860 aa)
Not found in this genome: AspS (COG0173), GlyS (COG0751), GlyQ (COG0752), LysS (COG1384), SepRS (COG2024)
